A KEGG organism pathway
Organism: Colletes gigas (Eukaryotes > Animals > Insects > Hymenoptera)
Derived from the reference map by orthology, which does not show that the pathway is active here.

## Reactions
- Phenylpyruvate <=> L-Phenylalanine. L-Phenylalanine + 2-Oxoglutarate <=> Phenylpyruvate + L-Glutamate (R00694, EC 2.6.1.1, 2.6.1.5). Catalysed by tyrosine aminotransferase: Tat (122400416); aspartate aminotransferase, cytoplasmic: Got1 (122394873); aspartate aminotransferase, mitochondrial: Got2 (122400762).
- Phenylpyruvate => 2-Hydroxyphenylacetate. Phenylpyruvate + Oxygen <=> 2-Hydroxyphenylacetate + CO2 (R01372, EC 1.13.11.27). Catalysed by 4-hydroxyphenylpyruvate dioxygenase: Hpd (122398610).
- Phenylacetaldehyde <=> Phenylacetic acid. Phenylacetaldehyde + NAD+ + H2O <=> Phenylacetic acid + NADH + H+ (R02536, EC 1.2.1.5). Catalysed by aldehyde dehydrogenase (NAD(P)+): Aldh-III (122397047).
- Phenylacetaldehyde <=> Phenylacetic acid. Phenylacetaldehyde + NADP+ + H2O <=> Phenylacetic acid + NADPH + H+ (R02537, EC 1.2.1.5). Catalysed by aldehyde dehydrogenase (NAD(P)+): Aldh-III.
- L-Phenylalanine => Phenethylamine. L-Phenylalanine <=> Phenethylamine + CO2 (R00699, EC 4.1.1.28). Catalysed by aromatic-L-amino-acid/L-tryptophan decarboxylase: Ddc (122400484), 122400485.
- Phenethylamine <=> Phenylacetaldehyde. Phenethylamine + Oxygen + H2O <=> Phenylacetaldehyde + Ammonia + Hydrogen peroxide (R02613, EC 1.4.3.4). Catalysed by monoamine oxidase: 122400314.
- L-Phenylalanine => L-Tyrosine. Tetrahydrobiopterin + L-Phenylalanine + Oxygen <=> Dihydrobiopterin + L-Tyrosine + H2O (R01795, EC 1.14.16.1). Catalysed by phenylalanine-4-hydroxylase: Hn (122400080).

Name of this pathway: Phenylalanine metabolism - Colletes gigas
KEGG pathway cgig00360
Class: Metabolism > Amino acid metabolism
